Gravitropism under normal or artificial gravity environments

Organism: Synechocystis sp. PCC 6803
Source: Plant Reactome R-SPC-9826798; GO: gravitropism (GO:0009630)

Inferred computationally, by protein orthology, from the curated rice pathway; names of forms and residue numbers follow that pathway's proteins.

Part of: Responses to stimuli: abiotic stimuli and stresses
Contains the pathways:
- Root gravitropism

Members (sub-pathways included) (8): glgA1, glgA2, glgB, glgC, glgX, pgm, slr1334, sodB
Oryza sativa Japonica Group genes: RBOHE, RBOHF